Organism: Arabidopsis thaliana
Source: MapMan bin assignment (PLAZA 5.0)

Genes assigned to this bin (1):
- AGB1 (GTP binding protein beta 1)

MapMan bin: Multi-process regulation > G-protein-dependent signalling > heterotrimeric G-protein complex > component beta
Identifier: 27.9.2.3
Parent bin: Multi-process regulation > G-protein-dependent signalling > heterotrimeric G-protein complex
